Organism: Daucus carota
Source: MapMan bin assignment (PLAZA 5.0)

Genes assigned to this bin (3):
- DCAR_022446
- DCAR_001550
- DCAR_009950

MapMan bin: Vesicle trafficking > Golgi-ER retrograde trafficking > Coat protein I (COPI) coatomer machinery > coat protein complex > subunit alpha
Identifier: 22.2.1.1.1
Parent bin: Vesicle trafficking > Golgi-ER retrograde trafficking > Coat protein I (COPI) coatomer machinery > coat protein complex
